# Tryptophan metabolism - Diospyros lotus (date-plum)
KEGG pathway dlt00380
Organism: Diospyros lotus (date-plum) (Eukaryotes > Plants > Eudicots > Ebony family)
Projected from a reference pathway through KEGG orthologs, so not all of it need apply to this organism.
Only part of this genome's gene assignments is listed here.
Class: Metabolism > Amino acid metabolism

Melatonin biosynthesis, plants, tryptophan => serotonin => melatonin (module M00936, complete in this genome):
1. L-Tryptophan => Tryptamine. L-Tryptophan <=> Tryptamine + CO2 (R00685, EC 4.1.1.105, 4.1.1.28). Catalysed by aromatic-L-amino-acid/L-tryptophan decarboxylase: 127797456, 127812081.
2. Tryptamine => Serotonin. Tryptamine + [Reduced NADPH---hemoprotein reductase] + Oxygen <=> Serotonin + [Oxidized NADPH---hemoprotein reductase] + H2O (R12659, EC 1.14.14.186). Catalysed by tryptamine 5-hydroxylase: 127796367.
3. Serotonin => N-Acetylserotonin. Acetyl-CoA + Serotonin <=> CoA + N-Acetylserotonin (R02911, EC 2.3.1.87). Catalysed by aralkylamine N-acetyltransferase: 127806558.
4. N-Acetylserotonin => Melatonin. S-Adenosyl-L-methionine + N-Acetylserotonin <=> S-Adenosyl-L-homocysteine + Melatonin (R03130, EC 2.1.1.4). Catalysed by caffeic acid 3-O-methyltransferase / acetylserotonin O-methyltransferase / flavone 3'-O-methyltransferase: 127796638, 127801248; acetylserotonin O-methyltransferase, plant: 127790444, 127810790, 127811828, 127812226.

Further reactions:
* 5-Hydroxy-L-tryptophan => Serotonin. 5-Hydroxy-L-tryptophan <=> Serotonin + CO2 (R02701, EC 4.1.1.28). Catalysed by aromatic-L-amino-acid/L-tryptophan decarboxylase: 127797456, 127812081.
* 3-Hydroxyanthranilate => Cinnavalininate. 2 3-Hydroxyanthranilate + 4 Oxygen <=> Cinnavalininate + 2 Superoxide + 2 Hydrogen peroxide + 2 H+ (R02670, EC 1.11.1.6). Catalysed by catalase: 127808021.
* Indole-3-acetate => 2-Oxoindole-3-acetate. Indole-3-acetate + 2-Oxoglutarate + Oxygen <=> 2-Oxoindole-3-acetate + Succinate + CO2 (R12501, EC 1.14.11.-). Catalysed by 2-oxoglutarate-dependent dioxygenase: 127792228, 127810881, 127811858.
* Indole-3-acetaldehyde => Indole-3-acetate. Indole-3-acetaldehyde + NAD+ + H2O <=> Indole-3-acetate + NADH + H+ (R02678, EC 1.2.1.3). Catalysed by aldehyde dehydrogenase family 7 member A1: 127795508.
* Indolepyruvate => L-Tryptophan. L-Methionine + Indolepyruvate <=> 4-Methylthio-2-oxobutanoic acid + L-Tryptophan (R12055, EC 2.6.1.-). Catalysed by aromatic aminotransferase: 127790621.
* (Indol-3-yl)acetamide => Indole-3-acetate. (Indol-3-yl)acetamide + H2O <=> Indole-3-acetate + Ammonia (R03096, EC 3.5.1.4). Catalysed by amidase: 127801066.
* 2-Oxoadipate => Glutaryl-CoA. 2-Oxoadipate + CoA + NAD+ <=> Glutaryl-CoA + CO2 + NADH + H+ (R01933, EC 1.2.1.-). Catalysed by dihydrolipoyl dehydrogenase: 127802663.
* Crotonoyl-CoA => (S)-3-Hydroxybutanoyl-CoA. (S)-3-Hydroxybutanoyl-CoA <=> Crotonoyl-CoA + H2O (R03026, EC 4.2.1.17). Catalysed by enoyl-CoA hydratase: 127812309.
* 5-Hydroxykynurenine => 5-Hydroxykynurenamine. 5-Hydroxykynurenamine + CO2 <=> 5-Hydroxykynurenine (R04909, EC 4.1.1.28). Catalysed by aromatic-L-amino-acid/L-tryptophan decarboxylase: 127797456, 127812081.
* 5-Hydroxyindoleacetaldehyde => 5-Hydroxyindoleacetate. 5-Hydroxyindoleacetaldehyde + NAD+ + H2O <=> 5-Hydroxyindoleacetate + H+ + NADH (R04903, EC 1.2.1.3). Catalysed by aldehyde dehydrogenase family 7 member A1: 127795508.

Modules complete in this genome:
* Melatonin biosynthesis, plants, tryptophan => serotonin => melatonin (M00936)
